Protein lipoylation via endogenous pathway in Bradyrhizobium huanghuaihaiense

Class: Protein modification. Proteins placed by automatic annotation (unreviewed entries).

Sub-pathway: protein N(6)-(lipoyl)lysine from octanoyl-[acyl-carrier-protein]
Step 1 of 2: lipoyl(octanoyl) transferase (EC 2.3.1.181). Genes: lipB (IQ16_01563, A0A562RYC7)
  octanoyl-[ACP] + L-lysyl-[protein] = N(6)-octanoyl-L-lysyl-[protein] + holo-[ACP] + H(+) [RHEA:17665]
Step 2 of 2: lipoyl synthase (EC 2.8.1.8). Genes: lipA (IQ16_04045, A0A562RID1)
  [[Fe-S] cluster scaffold protein carrying a second [4Fe-4S](2+) cluster] + N(6)-octanoyl-L-lysyl-[protein] + 2 oxidized [2Fe-2S]-[ferredoxin] + 2 S-adenosyl-L-methionine + 4 H(+) = [[Fe-S] cluster scaffold protein] + N(6)-[(R)-dihydrolipoyl]-L-lysyl-[protein] + 4 Fe(3+) + 2 hydrogen sulfide + 2 5'-deoxyadenosine + 2 L-methionine + 2 reduced [2Fe-2S]-[ferredoxin] [RHEA:16585]
